Pyruvate metabolism - Desulfurivibrio alkaliphilus
KEGG pathway dak00620
Organism: Desulfurivibrio alkaliphilus (Prokaryotes > Bacteria > Thermodesulfobacteriota > Desulfurivibrio)
The steps and any description are KEGG's general ones. This genome's genes are matched to them by orthology.
Class: Metabolism > Carbohydrate metabolism

## CAM (Crassulacean acid metabolism), dark (module M00168, complete in this genome)
1) Phosphoenolpyruvate + CO2 => Oxaloacetate. Orthophosphate + Oxaloacetate <=> H2O + Phosphoenolpyruvate + CO2 (R00345, EC 4.1.1.31). Catalysed by phosphoenolpyruvate carboxylase: DaAHT2_1643.
2) Oxaloacetate <=> (S)-Malate. (S)-Malate + NAD+ <=> Oxaloacetate + NADH + H+ (R00342, EC 1.1.1.37). Catalysed by malate dehydrogenase: DaAHT2_0941.

## Further reactions
* Pyruvate <=> Acetyl-CoA. 2 Reduced ferredoxin + Acetyl-CoA + CO2 + 2 H+ <=> 2 Oxidized ferredoxin + Pyruvate + CoA (R01196, EC 1.2.7.1, 1.2.7.11). Catalysed by 2-oxoglutarate/2-oxoacid ferredoxin oxidoreductase subunit alpha: DaAHT2_0202; 2-oxoglutarate/2-oxoacid ferredoxin oxidoreductase subunit beta: DaAHT2_0201; pyruvate-ferredoxin/flavodoxin oxidoreductase: DaAHT2_0906.
* Pyruvate <=> Acetyl-CoA. Pyruvate + CoA + Oxidized flavodoxin <=> Acetyl-CoA + CO2 + Reduced flavodoxin (R10866, EC 1.2.8.1). Catalysed by pyruvate-ferredoxin/flavodoxin oxidoreductase: DaAHT2_0906.
* Pyruvate <=> Phosphoenolpyruvate. ATP + Pyruvate + Orthophosphate <=> AMP + Phosphoenolpyruvate + Diphosphate (R00206, EC 2.7.9.1). Catalysed by pyruvate, orthophosphate dikinase: DaAHT2_2096.
* Pyruvate <=> Phosphoenolpyruvate. ATP + Pyruvate + H2O <=> AMP + Phosphoenolpyruvate + Orthophosphate (R00199, EC 2.7.9.2). Catalysed by pyruvate, water dikinase: DaAHT2_0891, DaAHT2_2512, DaAHT2_0125.
* Phosphoenolpyruvate => Pyruvate. ATP + Pyruvate <=> ADP + Phosphoenolpyruvate (R00200, EC 2.7.1.40). Catalysed by pyruvate kinase: DaAHT2_1250.
* Acetate <=> Acetyl-CoA. ATP + Acetate + CoA <=> ADP + Acetyl-CoA + Orthophosphate (R00229, EC 6.2.1.13). Catalysed by acetate---CoA ligase (ADP-forming): DaAHT2_1111.
* Acetate <=> Acetyl adenylate. ATP + Acetate <=> Diphosphate + Acetyl adenylate (R00316, EC 6.2.1.1). Catalysed by acetyl-CoA synthetase: DaAHT2_2198.
* Acetyl adenylate <=> Acetyl-CoA. Acetyl adenylate + CoA <=> AMP + Acetyl-CoA (R00236, EC 6.2.1.1). Catalysed by acetyl-CoA synthetase: DaAHT2_2198.
* Acetyl-CoA => (R)-2-Hydroxybutane-1,2,4-tricarboxylate. Acetyl-CoA + H2O + 2-Oxoglutarate <=> (R)-2-Hydroxybutane-1,2,4-tricarboxylate + CoA (R00271, EC 2.3.3.14). Catalysed by homocitrate synthase NifV: DaAHT2_2478.
* (S)-Malate <=> Pyruvate. (S)-Malate + NAD+ <=> Pyruvate + CO2 + NADH + H+ (R00214, EC 1.1.1.38). Catalysed by malate dehydrogenase (oxaloacetate-decarboxylating): DaAHT2_0492.
* Pyruvate => Oxaloacetate. ATP + Pyruvate + HCO3- <=> ADP + Orthophosphate + Oxaloacetate (R00344, EC 6.4.1.1). Catalysed by pyruvate carboxylase: DaAHT2_0950; pyruvate carboxylase subunit A: DaAHT2_0951.
* Acetyl-CoA => Malonyl-CoA. ATP + Acetyl-CoA + HCO3- <=> ADP + Orthophosphate + Malonyl-CoA (R00742, EC 6.4.1.2). Catalysed by acetyl-CoA carboxylase carboxyl transferase subunit alpha: DaAHT2_0461.
* Acetyl-CoA => alpha-Isopropylmalate. alpha-Isopropylmalate + CoA <=> Acetyl-CoA + 3-Methyl-2-oxobutanoic acid + H2O (R01213, EC 2.3.3.13). Catalysed by 2-isopropylmalate synthase: DaAHT2_0807, DaAHT2_0543.
* Phosphoenolpyruvate => Pyruvate. Nucleoside triphosphate + Pyruvate <=> NDP + Phosphoenolpyruvate (R02320, EC 2.7.1.40). Catalysed by pyruvate kinase: DaAHT2_1250.
* (S)-Malate <=> Fumarate. (S)-Malate <=> Fumarate + H2O (R01082, EC 4.2.1.2). Catalysed by fumarate hydratase subunit alpha: DaAHT2_1201; fumarate hydratase subunit beta: DaAHT2_1200.
* (R)-S-Lactoylglutathione => (R)-Lactate. (R)-S-Lactoylglutathione + H2O <=> Glutathione + (R)-Lactate (R01736, EC 3.1.2.6). Catalysed by hydroxyacylglutathione hydrolase: DaAHT2_0323.

## Modules complete in this genome
* CAM (Crassulacean acid metabolism), dark (M00168)
* Pyruvate oxidation, pyruvate => acetyl-CoA (M00307)
